2714358.3 (emmamglass/ProbioticsAndWomensHealth): Fatty acid biosynthesis
Organism: Pusillibacter faecalis
43 reactions and 24 genes.
The model file names no subsystems; reactions are grouped by the subsystem or pathway that their identifiers have in BiGG, VMH, KEGG or MetaCyc, so a group may be only a fragment of its pathway.
Identifiers like bpar:BN117_0980 are KEGG genes, often of other species, which seem to stand in for this genome's matching genes.

reaction | equation | compartment | EC | gene rule | PMID
rxn31257_c: (3R)-3-Hydroxypalmitoyl-[acyl-carrier-protein]:NADP+ oxidoreductase | NADP + R-3-hydroxypalmitoyl-acyl-carrierprotein- + 2 H+ <=> NADPH + 3-oxohexadecanoyl-acp | cytosol | 1.1.1.100, 2.3.1.85, 2.3.1.86 | bpar:BN117_0980 or dwd:DSCW_59070 or obj:EIO64_13305 or hyd:PK28_12365 or pnp:IJ22_07970 or dwd:DSCW_59060 or ova:OBV_34500 or obj:EIO64_06690 or rum:CK1_08630 or cpro:CPRO_24710 | -
rxn31276_c: 3-oxoacyl-[acyl-carrier-protein] synthase | Myristoyl-ACP + Malonyl-acyl-carrierprotein- <=> CO2 + 3-oxohexadecanoyl-acp + ACP | cytosol | 2.3.1.179, 2.3.1.180, 2.3.1.41 | ova:OBV_37330 | -
rxn34727_c: Fatty-Acyl-Acp Hydrolase (N-C8:0) | H2O + Octanoyl-ACP <=> octanoate + H+ + ACP | cytosol | 3.1.2.-, 3.1.2.14 | obj:EIO64_12080 | -
rxn34719_c: Fatty-Acyl-Acp Hydrolase (N-C10:0) | H2O + Decanoyl-ACP <=> Decanoate + H+ + ACP | cytosol | 3.1.2.-, 3.1.2.14 | obj:EIO64_12080 | -
rxn37968_c: 3.1.2.21-RXN | H2O + Dodecanoyl-ACP <=> ddca + H+ + ACP | cytosol | 3.1.2.14, 3.1.2.21 | obj:EIO64_12080 | -
rxn38482_c: 3-oxo-hexanoyl-[acyl-carrier protein] synthase | Malonyl-acyl-carrierprotein- + Butyryl-ACP <=> CO2 + 3-Oxohexanoyl-[acp] + ACP | cytosol | 2.3.1.179, 2.3.1.180, 2.3.1.41 | ova:OBV_37330 | -
rxn38484_c: 3-Hydroxyhexanoyl-[Acyl-Carrier Protein] Reductase | D-3-Hydroxyhexanoyl-[acp] + NADP <=> 3-Oxohexanoyl-[acp] + NADPH | cytosol | 1.1.1.100, 2.3.1.85, 2.3.1.86 | bpar:BN117_0980 or dwd:DSCW_59070 or obj:EIO64_13305 or hyd:PK28_12365 or pnp:IJ22_07970 or dwd:DSCW_59060 or ova:OBV_34500 or obj:EIO64_06690 or rum:CK1_08630 or cpro:CPRO_24710 | -
rxn38486_c: 3-oxo-decanoyl-[acyl-carrier protein] synthase | Octanoyl-ACP + Malonyl-acyl-carrierprotein- <=> CO2 + 3-oxodecanoyl-acp + ACP | cytosol | 2.3.1.179, 2.3.1.180, 2.3.1.41 | ova:OBV_37330 | -
rxn31255_c: (3R)-3-Hydroxydecanoyl-[acyl-carrier-protein]:NADP+ oxidoreductase | (R)-3-Hydroxydecanoyl-[acyl-carrier protein] + NADP <=> 3-oxodecanoyl-acp + NADPH + H+ | cytosol | 1.1.1.100, 2.3.1.85, 2.3.1.86 | bpar:BN117_0980 or dwd:DSCW_59070 or obj:EIO64_13305 or hyd:PK28_12365 or pnp:IJ22_07970 or dwd:DSCW_59060 or ova:OBV_34500 or obj:EIO64_06690 or rum:CK1_08630 or cpro:CPRO_24710 | -
rxn38490_c: Beta-Ketoacyl-Acp Synthetase | Dodecanoyl-ACP + Malonyl-acyl-carrierprotein- <=> CO2 + 3-oxotetradecanoyl-acp + ACP | cytosol | 2.3.1.179, 2.3.1.180, 2.3.1.41 | ova:OBV_37330 | -
rxn38492_c: 3-Oxo-Meristoyl-[Acyl-Carrier Protein] Reductase | HMA + NADP <=> 3-oxotetradecanoyl-acp + NADPH | cytosol | 1.1.1.100, 2.3.1.85, 2.3.1.86 | bpar:BN117_0980 or dwd:DSCW_59070 or obj:EIO64_13305 or hyd:PK28_12365 or pnp:IJ22_07970 or dwd:DSCW_59060 or ova:OBV_34500 or obj:EIO64_06690 or rum:CK1_08630 or cpro:CPRO_24710 | -
rxn38485_c: 3-oxo-octanoyl-[acyl-carrier protein] synthase | H+ + Hexanoyl-ACP + Malonyl-acyl-carrierprotein- <=> CO2 + 3-oxooctanoyl-acp + ACP | cytosol | 2.3.1.179, 2.3.1.180, 2.3.1.41 | ova:OBV_37330 | -
rxn31256_c: (3R)-3-Hydroxyoctanoyl-[acyl-carrier-protein]:NADP+ oxidoreductase | (R)-3-Hydroxyoctanoyl-[acyl-carrier protein] + NADP <=> 3-oxooctanoyl-acp + NADPH + H+ | cytosol | 1.1.1.100, 2.3.1.85, 2.3.1.86 | bpar:BN117_0980 or dwd:DSCW_59070 or obj:EIO64_13305 or hyd:PK28_12365 or pnp:IJ22_07970 or dwd:DSCW_59060 or ova:OBV_34500 or obj:EIO64_06690 or rum:CK1_08630 or cpro:CPRO_24710 | -
rxn37965_c: Acetoacetyl-[Acyl-Carrier Protein] Synthase | Acetyl-ACP + Malonyl-acyl-carrierprotein- <=> CO2 + Acetoacetyl-ACP + ACP | cytosol | 2.3.1.179, 2.3.1.180, 2.3.1.41 | ova:OBV_37330 | -
rxn31254_c: (3R)-3-Hydroxybutanoyl-[acyl-carrier protein]:NADP+ oxidoreductase | (R)-3-Hydroxybutanoyl-[acyl-carrier protein] + NADP <=> Acetoacetyl-ACP + NADPH | cytosol | 1.1.1.100, 2.3.1.85, 2.3.1.86 | bpar:BN117_0980 or dwd:DSCW_59070 or obj:EIO64_13305 or hyd:PK28_12365 or pnp:IJ22_07970 or dwd:DSCW_59060 or ova:OBV_34500 or obj:EIO64_06690 or rum:CK1_08630 or cpro:CPRO_24710 | -
rxn38487_c: 3-oxo-dodecanoyl-[acyl-carrier protein] synthase | Decanoyl-ACP + Malonyl-acyl-carrierprotein- <=> CO2 + 3-oxododecanoyl-acp + ACP | cytosol | 2.3.1.179, 2.3.1.180, 2.3.1.41 | ova:OBV_37330 | -
rxn38489_c: 3-Oxo-Dodecanoyl-[Acyl-Carrier Protein] Reductase | D-3-Hydroxydodecanoyl-[acp] + NADP <=> 3-oxododecanoyl-acp + NADPH | cytosol | 1.1.1.100, 2.3.1.85, 2.3.1.86 | bpar:BN117_0980 or dwd:DSCW_59070 or obj:EIO64_13305 or hyd:PK28_12365 or pnp:IJ22_07970 or dwd:DSCW_59060 or ova:OBV_34500 or obj:EIO64_06690 or rum:CK1_08630 or cpro:CPRO_24710 | -
rxn30096_c: 3-Oxoacyl-[Acyl-Carrier-Protein] Synthase Homolog | H+ + hexadecanoyl-acp + Malonyl-acyl-carrierprotein- <=> 3-Oxostearoyl-[acp] + CO2 + ACP | cytosol | 2.3.1.-, 2.3.1.179, 2.3.1.41 | ova:OBV_37330 | -
rxn30156_c: FabD | H+ + Malonyl-CoA + ACP <=> CoA + Malonyl-acyl-carrierprotein- | cytosol | 2.3.1.39, 2.3.1.85, 2.3.1.86 | obj:EIO64_13310 | -
rxn30116_c: C-acyltransferase(decarboxylating, oxoacyl- and enoyl-reducing and | Myristoyl-ACP + NADP <=> (2E)-Tetradecenoyl-[acp] + NADPH + 2 H+ | cytosol | 1.3.1.10, 2.3.1.85 | mrm:A7982_02081 | -
rxn31326_c: Fatty-Acid Synthase | HMA <=> H2O + (2E)-Tetradecenoyl-[acp] | cytosol | 2.3.1.85, 2.3.1.86, 4.2.1.59 | obj:EIO64_13295 | -
rxn31275_c: C-acyltransferase(decarboxylating, oxoacyl- and enoyl-reducing) | NAD + Myristoyl-ACP <=> NADH + 2 H+ + (2E)-Tetradecenoyl-[acp] | cytosol | 1.3.1.9, 2.3.1.86 | obj:EIO64_13315 | -
rxn38011_c: ACCOACr | H2CO3 + ATP + Acetyl-CoA => Malonyl-CoA + ADP + Phosphate + H+ | cytosol | 6.4.1.2 | obj:EIO64_13330 or obj:EIO64_13340 or obj:EIO64_13325 or obj:EIO64_13335 | -
rxn31323_c: Fatty-Acid Synthase | (R)-3-Hydroxyoctanoyl-[acyl-carrier protein] <=> H2O + (2E)-Octenoyl-[acp] | cytosol | 2.3.1.85, 2.3.1.86, 4.2.1.58 | obj:EIO64_13295 | -
rxn34718_c: Enoyl-[Acyl-Carrier-Protein] Reductase (Nadph) (N-C8:0) | (2E)-Octenoyl-[acp] + NADPH + H+ <=> Octanoyl-ACP + NADP | cytosol | 1.3.1.10, 1.3.1.39, 2.3.1.85 | mrm:A7982_02081 | -
rxn25746_c: Trans Oct-2-Enoyl-[Acp] Reductase | NAD + Octanoyl-ACP <=> NADH + H+ + (2E)-Octenoyl-[acp] | cytosol | 1.3.1.9, 2.3.1.86 | obj:EIO64_13315 | -
rxn31322_c: Fatty-Acid Synthase | D-3-Hydroxyhexanoyl-[acp] <=> H2O + (2E)-Hexenoyl-[acp] | cytosol | 2.3.1.85, 2.3.1.86, 4.2.1.58 | obj:EIO64_13295 | -
rxn34717_c: Enoyl-[Acyl-Carrier-Protein] Reductase (Nadph) (N-C6:0) | (2E)-Hexenoyl-[acp] + NADPH + H+ <=> Hexanoyl-ACP + NADP | cytosol | 1.3.1.10, 1.3.1.39, 2.3.1.85 | mrm:A7982_02081 | -
rxn25745_c: Trans Hex-2-Enoyl-[Acp]-Reductase | NAD + Hexanoyl-ACP <=> NADH + H+ + (2E)-Hexenoyl-[acp] | cytosol | 1.3.1.9, 2.3.1.86 | obj:EIO64_13315 | -
rxn31324_c: Fatty-Acid Synthase | (R)-3-Hydroxydecanoyl-[acyl-carrier protein] <=> H2O + H+ + (2E)-Decenoyl-[acp] | cytosol | 2.3.1.85, 2.3.1.86, 4.2.1.58 | obj:EIO64_13295 | -
rxn34709_c: Enoyl-[Acyl-Carrier-Protein] Reductase (Nadph) (N-C10:0) | (2E)-Decenoyl-[acp] + NADPH + 2 H+ <=> Decanoyl-ACP + NADP | cytosol | 1.3.1.10, 2.3.1.85 | mrm:A7982_02081 | -
rxn31272_c: 2enoyl-acp reductase (c10:0) | NAD + Decanoyl-ACP <=> NADH + 2 H+ + (2E)-Decenoyl-[acp] | cytosol | 1.3.1.9, 2.3.1.86 | obj:EIO64_13315 | -
rxn07455_c: decenoyl-[acyl-carrier-protein] delta2-trans-delta3-cis-isomerase | (2E)-Decenoyl-[acp] <=> cis-3-Decenoyl-[acyl-carrier protein] | cytosol | 5.3.3.14 | vcp:H9L18_12185 | -
rxn31321_c: Crotonoyl-[Acyl-Carrier-Protein] Hydratase | (R)-3-Hydroxybutanoyl-[acyl-carrier protein] <=> H2O + But-2-enoyl-[acyl-carrier protein] | cytosol | 4.2.1.58 | obj:EIO64_13295 | -
rxn34716_c: Enoyl-[Acyl-Carrier-Protein] Reductase (Nadph) (N-C4:0) | But-2-enoyl-[acyl-carrier protein] + NADPH + 2 H+ <=> Butyryl-ACP + NADP | cytosol | 1.3.1.10 | mrm:A7982_02081 | -
rxn31253_c: 2enoyl-acp reductase (c4:0) | NAD + Butyryl-ACP <=> NADH + 2 H+ + But-2-enoyl-[acyl-carrier protein] | cytosol | 1.3.1.9, 2.3.1.86 | obj:EIO64_13315 | -
rxn31325_c: Fatty-Acid Synthase | D-3-Hydroxydodecanoyl-[acp] <=> H2O + (2E)-Dodecenoyl-[acp] | cytosol | 2.3.1.85, 2.3.1.86, 4.2.1.58 | obj:EIO64_13295 | -
rxn34710_c: Enoyl-[Acyl-Carrier-Protein] Reductase (Nadph) (N-C12:0) | (2E)-Dodecenoyl-[acp] + NADPH + 2 H+ <=> Dodecanoyl-ACP + NADP | cytosol | 1.3.1.10, 1.3.1.39, 2.3.1.85 | mrm:A7982_02081 | -
rxn25749_c: Trans Dodec-2-Enoyl-[Acp] Reductase | NAD + Dodecanoyl-ACP <=> NADH + 2 H+ + (2E)-Dodecenoyl-[acp] | cytosol | 1.3.1.9, 2.3.1.86 | obj:EIO64_13315 | -
rxn31327_c: Fatty-Acid Synthase | 2 H+ + R-3-hydroxypalmitoyl-acyl-carrierprotein- <=> H2O + (2E)-Hexadecenoyl-[acp] | cytosol | 2.3.1.85, 2.3.1.86, 4.2.1.61 | obj:EIO64_13295 | -
rxn31887_c: Hexadecanoyl-[Acyl-Carrier Protein:Malonyl-Coa | (2E)-Hexadecenoyl-[acp] + NADPH + H+ <=> hexadecanoyl-acp + NADP | cytosol | 1.3.1.10, 2.3.1.85 | mrm:A7982_02081 | -
rxn31277_c: 2enoyl-acp reductase (c16:0) | NAD + hexadecanoyl-acp <=> NADH + H+ + (2E)-Hexadecenoyl-[acp] | cytosol | 1.3.1.9, 2.3.1.86 | obj:EIO64_13315 | -
rxn37337_c: Acyl-Coenzyme A Ligase | Palmitate + ATP + CoA => Palmitoyl-CoA + PPi + AMP + H+ | cytosol | 6.2.1.3 | eyy:EGYY_03190 or ele:Elen_2879 or bgm:CAL15_20670 | -

Genes: bpar:BN117_0980, dwd:DSCW_59070, obj:EIO64_13305, hyd:PK28_12365, pnp:IJ22_07970, dwd:DSCW_59060, ova:OBV_34500, obj:EIO64_06690, rum:CK1_08630, cpro:CPRO_24710, mrm:A7982_02081, obj:EIO64_13330, obj:EIO64_13340, obj:EIO64_13325, obj:EIO64_13335, vcp:H9L18_12185, obj:EIO64_13295, eyy:EGYY_03190, ele:Elen_2879, bgm:CAL15_20670, obj:EIO64_12080, obj:EIO64_13315, ova:OBV_37330, obj:EIO64_13310